One subsystem of 10089 (GEMsforTrophicLevels), a genome-scale metabolic model of Mus caroli: 29 reactions and 27 genes.

- dolichyl-phosphate + H+ + O-D-mannosylprotein <-> [protein]-L-serine + dolichyl-phosphate-D-mannose in the cytosol. HMR_8378 (EC 2.4.1.109), encoded by Pomt2 [MGP_CAROLIEiJ_G0017985] or Pomt1 [MGP_CAROLIEiJ_G0023425].
- PI pool + UDP-N-acetylglucosamine -> H+ + N-acetyl-D-glucosaminylphosphatidylinositol + UDP in the cytosol. HMR_8379 (EC 2.4.1.198), encoded by (Pigc [MGP_CAROLIEiJ_G0014769] and Pigh [MGP_CAROLIEiJ_G0017886] and Pigq [MGP_CAROLIEiJ_G0021264] and MGP_CAROLIEiJ_G0033562) or Pigp [MGP_CAROLIEiJ_G0020989] or Pyurf [MGP_CAROLIEiJ_G0028443] or Herc3 [MGP_CAROLIEiJ_G0028447] or Pigy [MGP_CAROLIEiJ_G0031900].
- H2O + N-acetyl-D-glucosaminylphosphatidylinositol -> 6-(alpha-D-glucosaminyl)-1-phosphatidyl-1D-myo-inositol + acetate in the cytosol. HMR_8380 (EC 3.5.1.89), encoded by Pigl [MGP_CAROLIEiJ_G0016492].
- 6-(alpha-D-glucosaminyl)-1-phosphatidyl-1D-myo-inositol + palmitoyl-CoA -> CoA + glucosaminyl-acylphosphatidylinositol in the cytosol. HMR_8381 (EC 2.3.-.-), encoded by MGP_CAROLIEiJ_G0016899.
- PI pool + UDP-N-acetylglucosamine -> H+ + N-acetyl-D-glucosaminylphosphatidylinositol + UDP in the endoplasmic reticulum. HMR_7185 (EC 2.4.1.198), encoded by (Pigc [MGP_CAROLIEiJ_G0014769] and Pigh [MGP_CAROLIEiJ_G0017886] and Pigq [MGP_CAROLIEiJ_G0021264] and MGP_CAROLIEiJ_G0033562) or Pigp [MGP_CAROLIEiJ_G0020989] or Pyurf [MGP_CAROLIEiJ_G0028443] or Herc3 [MGP_CAROLIEiJ_G0028447] or Pigy [MGP_CAROLIEiJ_G0031900].
- H2O + N-acetyl-D-glucosaminylphosphatidylinositol -> 6-(alpha-D-glucosaminyl)-1-phosphatidyl-1D-myo-inositol + acetate in the endoplasmic reticulum. HMR_7186 (EC 3.5.1.89), encoded by Pigl [MGP_CAROLIEiJ_G0016492].
- 6-(alpha-D-glucosaminyl)-1-phosphatidyl-1D-myo-inositol + H2O -> 6-(alpha-D-glucosaminyl)-1D-myo-inositol + 2 H+ + phosphatidate-LD-PI pool in the endoplasmic reticulum. HMR_7188 (EC 3.1.4.50), encoded by Gpld1 [MGP_CAROLIEiJ_G0018357].
- 6-(alpha-D-glucosaminyl)-1-phosphatidyl-1D-myo-inositol + palmitoyl-CoA -> CoA + glucosaminyl-acylphosphatidylinositol in the endoplasmic reticulum. HMR_7187 (EC 2.3.-.-), encoded by MGP_CAROLIEiJ_G0016899.
- dolichyl-phosphate-D-mannose + glucosaminyl-acylphosphatidylinositol -> dolichyl-phosphate + H+ + mgacpail heparan sulfate in the endoplasmic reticulum. HMR_8383 (EC 2.4.1.-), encoded by Pigm [MGP_CAROLIEiJ_G0014895] and MGP_CAROLIEiJ_G0020662.
- dolichyl-phosphate-D-mannose + mgacpail heparan sulfate -> dolichyl-phosphate + H+ + m2gacpail heparan sulfate in the endoplasmic reticulum. HMR_8384 (EC 2.4.1.-), encoded by Pigv [MGP_CAROLIEiJ_G0026598].
- dolichyl-phosphate-D-mannose + m2gacpail heparan sulfate -> dolichyl-phosphate + H+ + m3gacpail heparan sulfate in the endoplasmic reticulum. HMR_8385 (EC 2.4.1.-), encoded by MGP_CAROLIEiJ_G0032427.
- m3gacpail heparan sulfate + PE-LD pool -> 1,2-diacylglycerol-LD-PE pool + em3gacpail heparan sulfate in the endoplasmic reticulum. HMR_8393, encoded by Pigf [MGP_CAROLIEiJ_G0021941] or Pigo [MGP_CAROLIEiJ_G0025927] or Pigg [MGP_CAROLIEiJ_G0027517].
- em3gacpail heparan sulfate + PE-LD pool -> 1,2-diacylglycerol-LD-PE pool + emem2gacpail heparan sulfate in the endoplasmic reticulum. HMR 8395, encoded by Pigf [MGP_CAROLIEiJ_G0021941] or Pigg [MGP_CAROLIEiJ_G0027517].
- emem2gacpail heparan sulfate + PE-LD pool -> 1,2-diacylglycerol-LD-PE pool + gpi heparan sulfate in the endoplasmic reticulum. HMR 8399 (EC 2.7.-.-), encoded by Pign [MGP_CAROLIEiJ_G0014483].
- glycophosphatidylinositol-(GPI)-anchored-protein-precursor + gpi heparan sulfate -> gpi_prot heparan sulfate + gpi_sig in the endoplasmic reticulum. HMR_8404, encoded by MGP_CAROLIEiJ_G0016802 and Gpaa1 [MGP_CAROLIEiJ_G0019920] and Pigu [MGP_CAROLIEiJ_G0024526] and Pigt [MGP_CAROLIEiJ_G0024649] and Pigk [MGP_CAROLIEiJ_G0025746].
- gpi_prot heparan sulfate + H2O -> dgpi_prot heparan sulfate + H+ + palmitate in the endoplasmic reticulum. HMR_8405 (EC 3.1.-.-), encoded by Pgap1 [MGP_CAROLIEiJ_G0014139].
- em3gacpail heparan sulfate + PE-LD pool -> 1,2-diacylglycerol-LD-PE pool + em2emgacpail heparan sulfate in the endoplasmic reticulum. HMR 8397 (EC 2.7.-.-), encoded by Pign [MGP_CAROLIEiJ_G0014483].
- em2emgacpail heparan sulfate + PE-LD pool -> 1,2-diacylglycerol-LD-PE pool + gpi heparan sulfate in the endoplasmic reticulum. HMR_8398, encoded by Pigf [MGP_CAROLIEiJ_G0021941] or Pigg [MGP_CAROLIEiJ_G0027517].
- em2emgacpail heparan sulfate + glycophosphatidylinositol-(GPI)-anchored-protein-precursor -> em2emgacpail_prot heparan sulfate + gpi_sig in the endoplasmic reticulum. HMR_8402, encoded by MGP_CAROLIEiJ_G0016802 and Gpaa1 [MGP_CAROLIEiJ_G0019920] and Pigu [MGP_CAROLIEiJ_G0024526] and Pigt [MGP_CAROLIEiJ_G0024649] and Pigk [MGP_CAROLIEiJ_G0025746].
- em2emgacpail_prot heparan sulfate + H2O -> dem2emgacpail_prot heparan sulfate + H+ + palmitate in the endoplasmic reticulum. HMR_8403 (EC 3.1.-.-), encoded by Pgap1 [MGP_CAROLIEiJ_G0014139].
- m3gacpail heparan sulfate + PE-LD pool -> 1,2-diacylglycerol-LD-PE pool + m2emgacpail heparan sulfate in the endoplasmic reticulum. HMR_8394 (EC 2.7.-.-), encoded by Pign [MGP_CAROLIEiJ_G0014483].
- m2emgacpail heparan sulfate + PE-LD pool -> 1,2-diacylglycerol-LD-PE pool + em2emgacpail heparan sulfate in the endoplasmic reticulum. HMR_8396, encoded by Pigf [MGP_CAROLIEiJ_G0021941] or Pigo [MGP_CAROLIEiJ_G0025927] or Pigg [MGP_CAROLIEiJ_G0027517].
- glycophosphatidylinositol-(GPI)-anchored-protein-precursor + m3gacpail heparan sulfate -> gpi_sig + m3gacpail_prot heparan sulfate in the endoplasmic reticulum. HMR_8406, encoded by MGP_CAROLIEiJ_G0016802 and Gpaa1 [MGP_CAROLIEiJ_G0019920] and Pigu [MGP_CAROLIEiJ_G0024526] and Pigt [MGP_CAROLIEiJ_G0024649] and Pigk [MGP_CAROLIEiJ_G0025746].
- m2gacpail heparan sulfate + PE-LD pool -> 1,2-diacylglycerol-LD-PE pool + memgacpail heparan sulfate in the endoplasmic reticulum. HMR_8392 (EC 2.7.-.-), encoded by Pign [MGP_CAROLIEiJ_G0014483].
- dolichyl-phosphate-D-mannose + memgacpail heparan sulfate -> dolichyl-phosphate + H+ + m2emgacpail heparan sulfate in the endoplasmic reticulum. HMR_8388 (EC 2.4.1.-), encoded by MGP_CAROLIEiJ_G0032427.
- mgacpail heparan sulfate + PE-LD pool -> 1,2-diacylglycerol-LD-PE pool + emgacpail heparan sulfate in the endoplasmic reticulum. HMR_8391 (EC 2.7.-.-), encoded by Pign [MGP_CAROLIEiJ_G0014483].
- dolichyl-phosphate-D-mannose + emgacpail heparan sulfate -> dolichyl-phosphate + H+ + memgacpail heparan sulfate in the endoplasmic reticulum. HMR_8387 (EC 2.4.1.-), encoded by Pigv [MGP_CAROLIEiJ_G0026598].
- m3emgacpail heparan sulfate + PE-LD pool -> 1,2-diacylglycerol-LD-PE pool + mem2emgacpail heparan sulfate in the endoplasmic reticulum. HMR_8401, encoded by Pigf [MGP_CAROLIEiJ_G0021941] or Pigo [MGP_CAROLIEiJ_G0025927] or Pigg [MGP_CAROLIEiJ_G0027517].
- glycophosphatidylinositol-(GPI)-anchored-protein-precursor + mem2emgacpail heparan sulfate -> gpi_sig + mem2emgacpail_prot heparan sulfate in the endoplasmic reticulum. HMR_8407, encoded by MGP_CAROLIEiJ_G0016802 and Gpaa1 [MGP_CAROLIEiJ_G0019920] and Pigu [MGP_CAROLIEiJ_G0024526] and Pigt [MGP_CAROLIEiJ_G0024649] and Pigk [MGP_CAROLIEiJ_G0025746].

Genes: Gpld1, Pomt2, Pomt1, Pigc, Pigh, Pigq, MGP_CAROLIEiJ_G0033562, Pigp, Pyurf, Herc3, Pigy, Pigl, MGP_CAROLIEiJ_G0016899, Pigm, MGP_CAROLIEiJ_G0020662, Pigv, MGP_CAROLIEiJ_G0032427, Pign, Pigf, Pigo, Pigg, MGP_CAROLIEiJ_G0016802, Gpaa1, Pigu, Pigt, Pigk, Pgap1

Subsystem: Glycosylphosphatidylinositol (GPI)-anchor biosynthesis